Organism: Streptomyces longwoodensis. Proteins placed by automatic annotation (unreviewed entries).

Sub-pathway: D-glyceraldehyde 3-phosphate and beta-D-fructose 6-phosphate from D-ribose 5-phosphate and D-xylulose 5-phosphate (non-oxidative stage)
Step 2 of 3: transaldolase (EC 2.2.1.2). Genes: tal (AQJ30_11720, A0A101QZ89), tal (AQJ30_08710, A0A101R138)
  D-sedoheptulose 7-phosphate + D-glyceraldehyde 3-phosphate = D-erythrose 4-phosphate + beta-D-fructose 6-phosphate [RHEA:17053]

Sub-pathway: D-ribulose 5-phosphate from D-glucose 6-phosphate (oxidative stage)
Step 1 of 3: glucose-6-phosphate dehydrogenase (NADP(+)) (EC 1.1.1.49); glucose-6-phosphate dehydrogenase [NAD(P)(+)] (EC 1.1.1.363). Genes: zwf (AQJ30_11715, A0A101QZ43), zwf (AQJ30_08705, A0A101R111)
  D-glucose 6-phosphate + NADP(+) = 6-phospho-D-glucono-1,5-lactone + NADPH + H(+) [RHEA:15841]
Step 2 of 3: 6-phosphogluconolactonase (EC 3.1.1.31). Genes: pgl (AQJ30_11705, A0A101QZ63)
  6-phospho-D-glucono-1,5-lactone + H2O = 6-phospho-D-gluconate + H(+) [RHEA:12556]
Step 3 of 3: phosphogluconate dehydrogenase (NADP(+)-dependent, decarboxylating) (EC 1.1.1.44). Genes: AQJ30_13775 (A0A117QNV1)
  6-phospho-D-gluconate + NADP(+) = D-ribulose 5-phosphate + CO2 + NADPH [RHEA:10116]

Pathway: pentose phosphate pathway (carbohydrate degradation) in Streptomyces longwoodensis.
